Phospholipid metabolism in Deinococcus arcticus

Class: Lipid metabolism. Proteins placed by automatic annotation (unreviewed entries).

Member: acyl phosphate:glycerol-3-phosphate acyltransferase (EC 2.3.1.275). Genes: plsY (C8263_10360, A0A2T3W7H6), plsY (C8263_03000, A0A2T3WBN2)
  an acyl phosphate + sn-glycerol 3-phosphate = a 1-acyl-sn-glycero-3-phosphate + phosphate [RHEA:34075]
Member: phosphate acyltransferase (EC 2.3.1.274). Genes: plsX (C8263_10200, A0A2T3W7A9)
  a fatty acyl-[ACP] + phosphate = an acyl phosphate + holo-[ACP] [RHEA:42292]
